# Protein biosynthesis > ribosome biogenesis > large ribosomal subunit (LSU) > LSU proteome > component RPL18a

Organism: Hordeum vulgare
Source: MapMan bin assignment (PLAZA 5.0)

Genes assigned to this bin (3):
- Horvu_MOREX_1H01G569100
- Horvu_MOREX_3H01G358300
- Horvu_MOREX_3H01G432500

Identifier: 17.1.2.1.19
Parent bin: Protein biosynthesis > ribosome biogenesis > large ribosomal subunit (LSU) > LSU proteome
